Organism: Microbispora cellulosiformans. Proteins placed by automatic annotation (unreviewed entries).

Sub-pathway: (S)-allantoin from urate
Step 1 of 3: factor independent urate hydroxylase (EC 1.7.3.3). Genes: pucL (F5972_09330, A0A5J5K7P1)
  urate + O2 + H2O = 5-hydroxyisourate + H2O2 [RHEA:21368]

Pathway: urate degradation (purine metabolism) in Microbispora cellulosiformans.
